Protein lipoylation via exogenous pathway in Vagococcus fessus

Class: Protein modification. Proteins placed by automatic annotation (unreviewed entries).

Sub-pathway: protein N(6)-(lipoyl)lysine from lipoate
Step 1 of 2: lipoate--protein ligase (EC 6.3.1.20). Genes: CBF31_06995 (A0A430A8R0)
  L-lysyl-[lipoyl-carrier protein] + (R)-lipoate + ATP = N(6)-[(R)-lipoyl]-L-lysyl-[lipoyl-carrier protein] + AMP + diphosphate + H(+) [RHEA:49288]
